# iron efflux pathway

Organism: Mus musculus
Source: Rat Genome Database Pathway Ontology annotations
Evidence codes: ISO sequence orthology

A single system is involved in the efflux of iron from many cell types. As the iron crossing the membrane is the ferrous Fe(II), several oxidases carry out the formation of ferric Fe(III) which can be bound by the transferrin carrier.

Genes annotated directly (4):
- Hamp (hepcidin antimicrobial peptide): ISO PMID:26437604
- Heph (hephaestin): ISO PMID:26437604
- Slc40a1 (solute carrier family 40 (iron-regulated transporter), member 1): ISO PMID:26437604
- Cp (ceruloplasmin): ISO PMID:26437604

Identifier: PW:0002632
Parent terms: is a iron transport pathway
